ammonium transport

Organism: Capsicum annuum
Source: CannuumCyc enzyme list, placed on PMN pathways by enzyme name (computationally predicted pathway/genome database)

Identifier: PWY-5986
Pathway class: Nitrogen Compound Metabolism; Transport
Evidence in the reference record: experimental
References: PMID 17026539

Summary (from the reference record of this pathway):
Ammonium transport is necessary to transport ammonium from the soil into the root plasma. They play a role in making available ammonium for several metabolic processes, like the conversion of glycine to serine in the photorespiratory nitrogen cycle, deamination of pheylalanine, and degradation of amino acids. The protonated form of ammonium is the one that is available from the soil. It is common in the cytosol, mitochondria, vacoules and in the phloem and xylem of plants. Physiological studies have shown that there are two types of ammonium transporters, HAT and LAT i.e high and low affinity transporters in plants [PMID 1261225]. The expression of these transporters in shoots and roots indicate that they could be involved in intracellular transport within the plant in addition to transporting ammonium from the soil across the root plasma membrane [PMID 14701935]. These are transmembrane proteins belonging to ammonium transporter/methylamine permease/rhesus (AMT/MEP/Rh) protein family, present in all organisms [PMID 17026539].

Reactions in order:
1. ammonium [out] => ammonium [in] (RXN-9615)
   enzyme: ammonium transporter, encoded by CA03g09660, CA04g05720, CA08g03320, CA08g10350

Genes (4): CA03g09660, CA04g05720, CA08g03320, CA08g10350
